RAE1
Organism: Homo sapiens
Evidence: text mining, prediction, high-throughput screens or automatic expansion of pathway diagrams; not curated as such by hand
Identifier: P78406
Protein name: mRNA export factor RAE1

Text-mined or predicted regulation:
1. FOSB+JUN complex induces transcription of RAE1 [ExTRI; PMID 9379490]
2. FOSB+JUNB complex induces transcription of RAE1 [ExTRI; PMID 9379490]
3. FOSB+JUND complex induces transcription of RAE1 [ExTRI; PMID 9379490]
4. FOSL1+JUN complex induces transcription of RAE1 [ExTRI; PMID 9379490]
5. FOSL1+JUNB complex induces transcription of RAE1 [ExTRI; PMID 9379490]
6. FOSL1+JUND complex induces transcription of RAE1 [ExTRI; PMID 9379490]
7. FOSL2+JUN complex induces transcription of RAE1 [ExTRI; PMID 9379490]
8. FOSL2+JUNB complex induces transcription of RAE1 [ExTRI; PMID 9379490]
9. FOSL2+JUND complex induces transcription of RAE1 [ExTRI; PMID 9379490]
10. FOS+JUN complex induces transcription of RAE1 [ExTRI; PMID 9379490]
11. FOS+JUNB complex induces transcription of RAE1 [ExTRI; PMID 9379490]
12. FOS+JUND complex induces transcription of RAE1 [ExTRI; PMID 9379490]
13. JUN complex induces transcription of RAE1 [ExTRI; PMID 9379490]
14. JUNB complex induces transcription of RAE1 [ExTRI; PMID 9379490]
15. JUNB+JUND complex induces transcription of RAE1 [ExTRI; PMID 9379490]
16. JUND complex induces transcription of RAE1 [ExTRI; PMID 9379490]
17. JUN+JUNB complex induces transcription of RAE1 [ExTRI; PMID 9379490]
18. JUN+JUND complex induces transcription of RAE1 [ExTRI; PMID 9379490]
19. Transcription factors without a cited paper, each regulates transcription of RAE1: CTCF, E2F1, EGR1, FOS, FOXA1, GATA3, HNF4A, SOX2, STAT1, TFAP2C [PAZAR, DoRothEA confidence D]; E2F4 [ARACNe-GTEx, PAZAR, DoRothEA confidence D]; ETS1 [HOCOMOCO, PAZAR, DoRothEA confidence C]